L-lysine degradation via saccharopine pathway in Vibrio superstes NBRC 103154

Class: Amino-acid degradation. Proteins placed by automatic annotation (unreviewed entries).

Sub-pathway: glutaryl-CoA from L-lysine
Step 6 of 6: dihydrolipoyllysine-residue succinyltransferase (EC 2.3.1.61). Genes: sucB (VSU01S_07970, A0A511QPS5)
  N(6)-[(R)-dihydrolipoyl]-L-lysyl-[protein] + succinyl-CoA = N(6)-[(R)-S(8)-succinyldihydrolipoyl]-L-lysyl-[protein] + CoA [RHEA:15213]
